L-kynurenine degradation in Regulus satrapa

Class: Amino-acid degradation. Proteins placed by automatic annotation (unreviewed entries).

Sub-pathway: kynurenate from L-kynurenine
Step 1 of 2: kynurenine--oxoglutarate transaminase (EC 2.6.1.7); cysteine-S-conjugate beta-lyase (EC 4.4.1.13); kynurenine--glyoxylate transaminase (EC 2.6.1.63). Genes: Kyat3 (REGSAT_R01050, A0A7K4XQI5)
  L-kynurenine + 2-oxoglutarate = kynurenate + L-glutamate + H2O [RHEA:65560]
  an S-substituted L-cysteine + H2O = a thiol + pyruvate + NH4(+) [RHEA:18121]
  L-kynurenine + glyoxylate = kynurenate + glycine + H2O [RHEA:65896]
  3-hydroxy-L-kynurenine + glyoxylate = xanthurenate + glycine + H2O [RHEA:65900]
